L-lysine degradation via saccharopine pathway in Priestia koreensis

Class: Amino-acid degradation. Proteins placed by automatic annotation (unreviewed entries).

Sub-pathway: glutaryl-CoA from L-lysine
Step 6 of 6: dihydrolipoyllysine-residue succinyltransferase (EC 2.3.1.61). Genes: AMD01_17045 (A0A0M0KW41)
  N(6)-[(R)-dihydrolipoyl]-L-lysyl-[protein] + succinyl-CoA = N(6)-[(R)-S(8)-succinyldihydrolipoyl]-L-lysyl-[protein] + CoA [RHEA:15213]
